Glycine biosynthesis in Leifsonia shinshuensis

Class: Amino-acid biosynthesis. Proteins placed by automatic annotation (unreviewed entries).

Sub-pathway: glycine from L-serine
Step 1 of 1: glycine hydroxymethyltransferase (EC 2.1.2.1). Genes: glyA (HNR13_001444, A0A853CR48)
  (6R)-5,10-methylene-5,6,7,8-tetrahydrofolate + glycine + H2O = (6S)-5,6,7,8-tetrahydrofolate + L-serine [RHEA:15481]
